Malonyl-CoA biosynthesis in Pseudolactococcus laudensis

Class: Lipid metabolism. Proteins placed by automatic annotation (unreviewed entries).

Sub-pathway: malonyl-CoA from acetyl-CoA
Step 1 of 1: biotin carboxylase (EC 6.3.4.14). Genes: accC (HZR21_08190, A0A7V8SK71)
  N(6)-biotinyl-L-lysyl-[protein] + hydrogencarbonate + ATP = N(6)-carboxybiotinyl-L-lysyl-[protein] + ADP + phosphate + H(+) [RHEA:13501]
Step 1 of 1: acetyl-CoA carboxytransferase (EC 2.1.3.15). Genes: HZR21_08180 (A0A7V8N1Q2), accD (HZR21_08185, A0A7V8N1W0)
  N(6)-carboxybiotinyl-L-lysyl-[protein] + acetyl-CoA = N(6)-biotinyl-L-lysyl-[protein] + malonyl-CoA [RHEA:54728]
